Glycerol degradation via glycerol kinase pathway in Sandaracinus amylolyticus

Class: Polyol metabolism. Proteins placed by automatic annotation (unreviewed entries).

Sub-pathway: sn-glycerol 3-phosphate from glycerol
Step 1 of 1: glycerol kinase (EC 2.7.1.30). Genes: glpK (DB32_002562, A0A0F6YH72)
  glycerol + ATP = sn-glycerol 3-phosphate + ADP + H(+) [RHEA:21644]
